A KEGG organism pathway
Organism: Amylibacter sp. IMCC11727 (Prokaryotes > Bacteria > Alphaproteobacteria > Amylibacter)
Genes are placed on KEGG's reference pathway by orthology. The organism may not use every step.
Only part of this genome's gene assignments is listed here.

## Reactions
- Acetyl-CoA <=> Acetoacetyl-CoA. 2 Acetyl-CoA <=> CoA + Acetoacetyl-CoA (R00238, EC 2.3.1.9). Catalysed by acetyl-CoA C-acetyltransferase: QBD29_04645, QBD29_06245, QBD29_16270, QBD29_16570.
- Acetoacetate <=> Acetoacetyl-CoA. Succinyl-CoA + Acetoacetate <=> Succinate + Acetoacetyl-CoA (R00410, EC 2.8.3.5). Catalysed by 3-oxoacid CoA-transferase subunit A: QBD29_05475.
- Acetoacetate => Acetoacetyl-CoA. ATP + Acetoacetate + CoA <=> AMP + Diphosphate + Acetoacetyl-CoA (R01357, EC 6.2.1.16). Catalysed by acetoacetyl-CoA synthetase: QBD29_07235.
- Succinate <=> Fumarate. Quinone + Succinate <=> Hydroquinone + Fumarate (R02164, EC 1.3.5.1). Catalysed by succinate dehydrogenase flavoprotein subunit: sdhA (QBD29_06875); succinate dehydrogenase cytochrome b subunit: sdhC (QBD29_06865); succinate dehydrogenase membrane anchor subunit: sdhD (QBD29_06870).
- Pyruvate => (S)-2-Acetolactate. (S)-2-Acetolactate + CO2 <=> 2 Pyruvate (R00226, EC 2.2.1.6). Catalysed by acetolactate synthase I/III small subunit: ilvN (QBD29_09540).
- (R)-Acetoin <=> (R,R)-Butane-2,3-diol. (R,R)-Butane-2,3-diol + NAD+ <=> (R)-Acetoin + NADH + H+ (R02946, EC 1.1.1.4). Catalysed by meso-butanediol dehydrogenase / (S,S)-butanediol dehydrogenase / diacetyl reductase: QBD29_07690.
- Diacetyl => (R)-Acetoin. (R)-Acetoin + NAD+ <=> Diacetyl + NADH + H+ (R02855, EC 1.1.1.303). Catalysed by meso-butanediol dehydrogenase / (S,S)-butanediol dehydrogenase / diacetyl reductase: QBD29_07690.
- Diacetyl => (S)-Acetoin. Diacetyl + NADH + H+ <=> (S)-Acetoin + NAD+ (R09078, EC 1.1.1.304). Catalysed by meso-butanediol dehydrogenase / (S,S)-butanediol dehydrogenase / diacetyl reductase: QBD29_07690.
- (S)-Acetoin <=> (S,S)-Butane-2,3-diol. (S,S)-Butane-2,3-diol + NAD+ <=> (S)-Acetoin + NADH + H+ (R03707, EC 1.1.1.76). Catalysed by meso-butanediol dehydrogenase / (S,S)-butanediol dehydrogenase / diacetyl reductase: QBD29_07690.
- Crotonoyl-CoA <=> (S)-3-Hydroxybutanoyl-CoA. (S)-3-Hydroxybutanoyl-CoA <=> Crotonoyl-CoA + H2O (R03026, EC 4.2.1.17). Catalysed by 3-hydroxyacyl-CoA dehydrogenase / enoyl-CoA hydratase / 3-hydroxybutyryl-CoA epimerase: QBD29_04635.
- (S)-3-Hydroxybutanoyl-CoA <=> Acetoacetyl-CoA. (S)-3-Hydroxybutanoyl-CoA + NAD+ <=> Acetoacetyl-CoA + NADH + H+ (R01975, EC 1.1.1.35). Catalysed by 3-hydroxyacyl-CoA dehydrogenase / enoyl-CoA hydratase / 3-hydroxybutyryl-CoA epimerase: QBD29_04635.
- (S)-3-Hydroxybutanoyl-CoA <=> (R)-3-Hydroxybutanoyl-CoA (R03276, EC 5.1.2.3). Catalysed by 3-hydroxyacyl-CoA dehydrogenase / enoyl-CoA hydratase / 3-hydroxybutyryl-CoA epimerase: QBD29_04635.
- (R)-3-Hydroxybutanoyl-CoA <=> Acetoacetyl-CoA. (R)-3-Hydroxybutanoyl-CoA + NADP+ <=> Acetoacetyl-CoA + NADPH + H+ (R01977, EC 1.1.1.36). Catalysed by acetoacetyl-CoA reductase: QBD29_16275.
- (R)-3-Hydroxybutanoyl-CoA <=> Poly-beta-hydroxybutyrate. n (R)-3-Hydroxybutanoyl-CoA <=> Poly-beta-hydroxybutyrate + n CoA (R04254, EC 2.3.1.304). Catalysed by poly[(R)-3-hydroxyalkanoate] polymerase subunit PhaC: phaC (QBD29_05020).
- Poly-beta-hydroxybutyrate <=> (R)-3-((R)-3-Hydroxybutanoyloxy)butanoate. Poly-beta-hydroxybutyrate + H2O <=> Poly[(R)-3-hydroxybutanoate]x + (R)-3-((R)-3-Hydroxybutanoyloxy)butanoate (R05118, EC 3.1.1.75). Catalysed by poly(3-hydroxybutyrate) depolymerase: phaZ (QBD29_05025).
- meso-2,3-Butanediol <=> (R)-Acetoin. meso-2,3-Butanediol + NAD+ <=> (R)-Acetoin + NADH + H+ (R10505, EC 1.1.1.-). Catalysed by meso-butanediol dehydrogenase / (S,S)-butanediol dehydrogenase / diacetyl reductase: QBD29_07690.

Name of this pathway: Butanoate metabolism - Amylibacter sp. IMCC11727
KEGG pathway amyl00650
Class: Metabolism > Carbohydrate metabolism
